Glycerol degradation via glycerol kinase pathway in Deinococcus peraridilitoris DSM 19664

Class: Polyol metabolism. Proteins placed by automatic annotation (unreviewed entries).

Sub-pathway: sn-glycerol 3-phosphate from glycerol
Step 1 of 1: glycerol kinase (EC 2.7.1.30). Genes: glpK (Deipe_2528, L0A267)
  glycerol + ATP = sn-glycerol 3-phosphate + ADP + H(+) [RHEA:21644]
